Clade-specific metabolism > Brassicaceae > glucosinolate biosynthesis
Tripterygium wilfordii, MapMan bin assignment (PLAZA 5.0)

Identifier: 30.1.1
Parent bin: Clade-specific metabolism > Brassicaceae
Child terms with annotated genes: Clade-specific metabolism > Brassicaceae > glucosinolate biosynthesis > secondary modifications (2); Clade-specific metabolism > Brassicaceae > glucosinolate biosynthesis > methylthioalkylmalate isomerase heterodimer (4); Clade-specific metabolism > Brassicaceae > glucosinolate biosynthesis > methylthioalkylmalate dehydrogenase (IPMDH) (1); Clade-specific metabolism > Brassicaceae > glucosinolate biosynthesis > benzenic and indolic core structure (1); Clade-specific metabolism > Brassicaceae > glucosinolate biosynthesis > gamma-glutamyl peptidase (3)

Clade-specific metabolism > Brassicaceae > glucosinolate biosynthesis > secondary modifications (2):
TWI53G0122, TWI74G1284

Clade-specific metabolism > Brassicaceae > glucosinolate biosynthesis > methylthioalkylmalate isomerase heterodimer (4):
TWI09G1061, TWI81G0703, TWI60G0584, TWI73G0266

Clade-specific metabolism > Brassicaceae > glucosinolate biosynthesis > methylthioalkylmalate dehydrogenase (IPMDH) (1):
- TWI18G1017

Clade-specific metabolism > Brassicaceae > glucosinolate biosynthesis > benzenic and indolic core structure (1):
- TWI59G0094

Clade-specific metabolism > Brassicaceae > glucosinolate biosynthesis > gamma-glutamyl peptidase (3):
TWI14G1084, TWI32G1286, TWI59G0682
